# Pyruvate metabolism - Kribbella flavida
KEGG pathway kfl00620
Organism: Kribbella flavida (Prokaryotes > Bacteria > Actinomycetota > Kribbella)
Genes are placed on KEGG's reference pathway by orthology. The organism may not use every step.
Class: Metabolism > Carbohydrate metabolism

Pyruvate oxidation, pyruvate => acetyl-CoA (module M00307, complete in this genome)
1. Pyruvate + Thiamin diphosphate => 2-(alpha-Hydroxyethyl)thiamine diphosphate. Pyruvate + Thiamin diphosphate <=> 2-(alpha-Hydroxyethyl)thiamine diphosphate + CO2 (R00014, EC 1.2.4.1). Catalysed by pyruvate dehydrogenase E1 component: Kfla_2577.
2. 2-(alpha-Hydroxyethyl)thiamine diphosphate + Enzyme N6-(lipoyl)lysine <=> [Dihydrolipoyllysine-residue acetyltransferase] S-acetyldihydrolipoyllysine + Thiamin diphosphate (R03270, EC 1.2.4.1). Catalysed by pyruvate dehydrogenase E1 component: Kfla_2577.
3. [Dihydrolipoyllysine-residue acetyltransferase] S-acetyldihydrolipoyllysine <=> Acetyl-CoA + Enzyme N6-(dihydrolipoyl)lysine. Acetyl-CoA + Enzyme N6-(dihydrolipoyl)lysine <=> CoA + [Dihydrolipoyllysine-residue acetyltransferase] S-acetyldihydrolipoyllysine (R02569, EC 2.3.1.12). Catalysed by pyruvate dehydrogenase E2 component (dihydrolipoyllysine-residue acetyltransferase): Kfla_2689.
- Alternative to steps 1-3: Pyruvate => Acetyl-CoA. Pyruvate + CoA + NAD+ <=> Acetyl-CoA + CO2 + NADH + H+ (R00209, EC 1.2.1.104). Catalysed by pyruvate dehydrogenase E1 component: Kfla_2577; dihydrolipoyl dehydrogenase: Kfla_2690, Kfla_3571; pyruvate dehydrogenase E2 component (dihydrolipoyllysine-residue acetyltransferase): Kfla_2689. Alternatively: 2 Reduced ferredoxin + Acetyl-CoA + CO2 + 2 H+ <=> 2 Oxidized ferredoxin + Pyruvate + CoA (R01196, EC 1.2.7.11). Catalysed by 2-oxoglutarate/2-oxoacid ferredoxin oxidoreductase subunit alpha: Kfla_6261; 2-oxoglutarate/2-oxoacid ferredoxin oxidoreductase subunit beta: Kfla_6262.
4. Enzyme N6-(dihydrolipoyl)lysine <=> Enzyme N6-(lipoyl)lysine. Enzyme N6-(dihydrolipoyl)lysine + NAD+ <=> Enzyme N6-(lipoyl)lysine + NADH + H+ (R07618, EC 1.8.1.4). Catalysed by dihydrolipoyl dehydrogenase: Kfla_2690, Kfla_3571.

Phosphate acetyltransferase-acetate kinase pathway, acetyl-CoA => acetate (module M00579, complete in this genome)
1. Acetyl-CoA <=> Acetyl phosphate. Acetyl-CoA + Orthophosphate <=> CoA + Acetyl phosphate (R00230, EC 2.3.1.8). Catalysed by phosphate acetyltransferase: Kfla_4453.
2. Acetyl phosphate <=> Acetate. ATP + Acetate <=> ADP + Acetyl phosphate (R00315, EC 2.7.2.1). Catalysed by acetate kinase: Kfla_4452.

CAM (Crassulacean acid metabolism), dark (module M00168, complete in this genome)
1. Phosphoenolpyruvate + CO2 => Oxaloacetate. Orthophosphate + Oxaloacetate <=> H2O + Phosphoenolpyruvate + CO2 (R00345, EC 4.1.1.31). Catalysed by phosphoenolpyruvate carboxylase: Kfla_1442.
2. Oxaloacetate <=> (S)-Malate. (S)-Malate + NAD+ <=> Oxaloacetate + NADH + H+ (R00342, EC 1.1.1.37). Catalysed by malate dehydrogenase: Kfla_1287.

Further reactions
- Pyruvate <=> Phosphoenolpyruvate. ATP + Pyruvate + Orthophosphate <=> AMP + Phosphoenolpyruvate + Diphosphate (R00206, EC 2.7.9.1). Catalysed by pyruvate, orthophosphate dikinase: Kfla_2494.
- Pyruvate <=> Phosphoenolpyruvate. ATP + Pyruvate + H2O <=> AMP + Phosphoenolpyruvate + Orthophosphate (R00199, EC 2.7.9.2). Catalysed by pyruvate, water dikinase: Kfla_2944.
- Phosphoenolpyruvate => Pyruvate. ATP + Pyruvate <=> ADP + Phosphoenolpyruvate (R00200, EC 2.7.1.40). Catalysed by pyruvate kinase: Kfla_3077.
- Acetate <=> Acetyl adenylate. ATP + Acetate <=> Diphosphate + Acetyl adenylate (R00316, EC 6.2.1.1). Catalysed by acetyl-CoA synthetase: Kfla_0472, Kfla_3463.
- Acetyl adenylate <=> Acetyl-CoA. Acetyl adenylate + CoA <=> AMP + Acetyl-CoA (R00236, EC 6.2.1.1). Catalysed by acetyl-CoA synthetase: Kfla_0472, Kfla_3463.
- Acetyl-CoA => Acetoacetyl-CoA. 2 Acetyl-CoA <=> CoA + Acetoacetyl-CoA (R00238, EC 2.3.1.9). Catalysed by acetyl-CoA C-acetyltransferase: Kfla_2220, Kfla_3396, Kfla_3679, Kfla_4986.
- Acetyl-CoA => (S)-Malate. (S)-Malate + CoA <=> Acetyl-CoA + H2O + Glyoxylate (R00472, EC 2.3.3.9). Catalysed by malate synthase: Kfla_0722.
- (S)-Malate <=> Pyruvate. (S)-Malate + NAD+ <=> Pyruvate + CO2 + NADH + H+ (R00214, EC 1.1.1.38). Catalysed by malate dehydrogenase (oxaloacetate-decarboxylating): Kfla_1778, Kfla_5195.
- Pyruvate => Acetate. Pyruvate + Ubiquinone + H2O <=> Acetate + Ubiquinol + CO2 (R03145, EC 1.2.5.1). Catalysed by pyruvate dehydrogenase (quinone): Kfla_4704.
- Acetyl-CoA => Malonyl-CoA. ATP + Acetyl-CoA + HCO3- <=> ADP + Orthophosphate + Malonyl-CoA (R00742, EC 6.4.1.2). Catalysed by acetyl-CoA carboxylase biotin carboxyl carrier protein: Kfla_5482; acetyl-CoA/propionyl-CoA/long-chain acyl-CoA carboxylase, biotin carboxylase, biotin carboxyl carrier protein: Kfla_1405; acetyl-CoA/propionyl-CoA carboxylase carboxyl transferase subunit: Kfla_2564.
- Acetyl-CoA => alpha-Isopropylmalate. alpha-Isopropylmalate + CoA <=> Acetyl-CoA + 3-Methyl-2-oxobutanoic acid + H2O (R01213, EC 2.3.3.13). Catalysed by 2-isopropylmalate synthase: Kfla_2434, Kfla_4878.
- Phosphoenolpyruvate => Pyruvate. Nucleoside triphosphate + Pyruvate <=> NDP + Phosphoenolpyruvate (R02320, EC 2.7.1.40). Catalysed by pyruvate kinase: Kfla_3077.
- Oxaloacetate <=> Phosphoenolpyruvate. GTP + Oxaloacetate <=> GDP + Phosphoenolpyruvate + CO2 (R00431, EC 4.1.1.32). Catalysed by phosphoenolpyruvate carboxykinase (GTP): Kfla_0279.
- Oxaloacetate <=> Phosphoenolpyruvate. ITP + Oxaloacetate <=> IDP + Phosphoenolpyruvate + CO2 (R00726, EC 4.1.1.32). Catalysed by phosphoenolpyruvate carboxykinase (GTP): Kfla_0279.
- (S)-Malate <=> Fumarate. (S)-Malate <=> Fumarate + H2O (R01082, EC 4.2.1.2). Catalysed by fumarate hydratase, class I: Kfla_5592; fumarate hydratase, class II: Kfla_5598.
- (S)-Lactate => Pyruvate. (S)-Lactate + 2 Ferricytochrome c <=> Pyruvate + 2 Ferrocytochrome c + 2 H+ (R00196, EC 1.1.2.3). Catalysed by L-lactate dehydrogenase (cytochrome): Kfla_4296.
- (S)-Lactate => Acetate. (S)-Lactate + Oxygen <=> Acetate + CO2 + H2O (R00319, EC 1.13.12.4). Catalysed by lactate 2-monooxygenase: Kfla_6271.
- Ethanol <=> Acetaldehyde. Ethanol + NADP+ <=> Acetaldehyde + NADPH + H+ (R00746, EC 1.1.1.2). Catalysed by alcohol/geraniol dehydrogenase (NADP+): Kfla_3954.
- Acetaldehyde <=> Acetate. Acetaldehyde + NAD+ + H2O <=> Acetate + NADH + H+ (R00710, EC 1.2.1.3). Catalysed by aldehyde dehydrogenase (NAD+): Kfla_1385.
- Acetaldehyde <=> Acetate. Acetaldehyde + NADP+ + H2O <=> Acetate + NADPH + H+ (R00711, EC 1.2.1.-). Catalysed by aldehyde dehydrogenase: Kfla_6807.
- (R)-S-Lactoylglutathione => (R)-Lactate. (R)-S-Lactoylglutathione + H2O <=> Glutathione + (R)-Lactate (R01736, EC 3.1.2.6). Catalysed by hydroxyacylglutathione hydrolase: Kfla_4392, Kfla_0369.
- (R)-S-Lactoylglutathione <=> Methylglyoxal. (R)-S-Lactoylglutathione <=> Glutathione + Methylglyoxal (R02530, EC 4.4.1.5). Catalysed by lactoylglutathione lyase: Kfla_3726, Kfla_5795, Kfla_2674.

Compounds on the reference map, across all species
Pyruvate; Acetyl-CoA; Acetate; Oxaloacetate; Succinate; Formate; Thiamin diphosphate; Phosphoenolpyruvate; Malonyl-CoA; Acetaldehyde; Fumarate; (S)-Malate; (S)-Lactate; Acetyl phosphate; (R)-Lactate; Acetoacetyl-CoA; (S)-Lactaldehyde; Ethanol; Methylglyoxal; (R)-Lactaldehyde; (R)-2-Hydroxybutane-1,2,4-tricarboxylate; (R)-2-Ethylmalate; alpha-Isopropylmalate; Acetylenedicarboxylate; (R)-S-Lactoylglutathione; 2-Hydroxyethylenedicarboxylate; 2-(alpha-Hydroxyethyl)thiamine diphosphate; Acetyl adenylate; 2-Propylmalate; Enzyme N6-(lipoyl)lysine; Enzyme N6-(dihydrolipoyl)lysine; [Dihydrolipoyllysine-residue acetyltransferase] S-acetyldihydrolipoyllysine

Modules complete in this genome
- Phosphate acetyltransferase-acetate kinase pathway, acetyl-CoA => acetate (M00579)
- CAM (Crassulacean acid metabolism), dark (M00168)
- Pyruvate oxidation, pyruvate => acetyl-CoA (M00307)

Related pathways
- Glycolysis / Gluconeogenesis; Citrate cycle (TCA cycle); Fatty acid biosynthesis; Alanine, aspartate and glutamate metabolism; Glycine, serine and threonine metabolism; Valine, leucine and isoleucine biosynthesis; Lysine biosynthesis; Glyoxylate and dicarboxylate metabolism; Propanoate metabolism; Butanoate metabolism; Nicotinate and nicotinamide metabolism; Biosynthesis of enediyne antibiotics
